Glycogen biosynthesis in Parasitella parasitica

Class: Glycan biosynthesis. Proteins placed by automatic annotation (unreviewed entries).

Member: glycogen(starch) synthase (EC 2.4.1.11). Genes: PARPA_09437.1 scaffold 36645 (A0A0B7NIP7), PARPA_10068.1 scaffold 39287 (A0A0B7NKD1)
  [(1->4)-alpha-D-glucosyl](n) + UDP-alpha-D-glucose = [(1->4)-alpha-D-glucosyl](n+1) + UDP + H(+) [RHEA:18549]
Other members. Genes: PARPA_07566.1 scaffold 28415 (A0A0B7NDD7)
